# Glycine, serine and threonine metabolism - Myroides profundi
KEGG pathway mpw00260
Organism: Myroides profundi (Prokaryotes > Bacteria > Bacteroidota > Myroides)
Derived from the reference map by orthology, which does not show that the pathway is active here.
Class: Metabolism > Amino acid metabolism

Serine is derived from 3-phospho-D-glycerate, an intermediate of glycolysis, and glycine is derived from serine. Threonine is an essential amino acid, which animals cannot synthesize. In bacteria and plants, threonine is derived from aspartate.

Threonine biosynthesis, aspartate => homoserine => threonine (module M00018, complete in this genome):
1) L-Aspartate => 4-Phospho-L-aspartate. ATP + L-Aspartate <=> ADP + 4-Phospho-L-aspartate (R00480, EC 2.7.2.4). Catalysed by aspartate kinase: MPR_0197, MPR_0752; bifunctional aspartokinase / homoserine dehydrogenase 1: MPR_0304, MPR_1490.
2) 4-Phospho-L-aspartate => L-Aspartate 4-semialdehyde. L-Aspartate 4-semialdehyde + Orthophosphate + NADP+ <=> 4-Phospho-L-aspartate + NADPH + H+ (R02291, EC 1.2.1.11). Catalysed by aspartate-semialdehyde dehydrogenase: MPR_0267.
3) L-Aspartate 4-semialdehyde <=> L-Homoserine. L-Homoserine + NAD+ <=> L-Aspartate 4-semialdehyde + NADH + H+ (R01773, EC 1.1.1.3). Catalysed by bifunctional aspartokinase / homoserine dehydrogenase 1: MPR_0304, MPR_1490. Alternatively: L-Homoserine + NADP+ <=> L-Aspartate 4-semialdehyde + NADPH + H+ (R01775, EC 1.1.1.3). Catalysed by bifunctional aspartokinase / homoserine dehydrogenase 1: MPR_0304, MPR_1490.
4) L-Homoserine => O-Phospho-L-homoserine. ATP + L-Homoserine <=> ADP + O-Phospho-L-homoserine (R01771, EC 2.7.1.39). Catalysed by homoserine kinase: MPR_1491.
5) O-Phospho-L-homoserine => L-Threonine. O-Phospho-L-homoserine + H2O <=> L-Threonine + Orthophosphate (R01466, EC 4.2.3.1). Catalysed by threonine synthase: MPR_1492.

Glycine cleavage system (module M00621, complete in this genome):
1) Glycine + Lipoylprotein <=> [Protein]-S8-aminomethyldihydrolipoyllysine + CO2 (R03425, EC 1.4.4.2). Catalysed by glycine cleavage system P protein (glycine dehydrogenase): MPR_3184.
2) [Protein]-S8-aminomethyldihydrolipoyllysine + Tetrahydrofolate <=> Dihydrolipoylprotein + 5,10-Methylenetetrahydrofolate + Ammonia (R04125, EC 2.1.2.10). Catalysed by glycine cleavage system T protein (aminomethyltransferase): MPR_1042.
3) Dihydrolipoylprotein => Lipoylprotein. Dihydrolipoylprotein + NAD+ <=> Lipoylprotein + NADH + H+ (R03815, EC 1.8.1.4). Catalysed by dihydrolipoyl dehydrogenase: MPR_0775, MPR_0826, MPR_1814.
4) From the substrate of step 2: Glycine + Tetrahydrofolate => Ammonia + 5,10-Methylenetetrahydrofolate. Glycine + Tetrahydrofolate + NAD+ <=> 5,10-Methylenetetrahydrofolate + Ammonia + CO2 + NADH + H+ (R01221, EC 1.4.1.27). Catalysed by glycine cleavage system P protein (glycine dehydrogenase): MPR_3184; dihydrolipoyl dehydrogenase: MPR_0775, MPR_0826, MPR_1814; glycine cleavage system T protein (aminomethyltransferase): MPR_1042; glycine cleavage system H protein: MPR_0537.

Serine biosynthesis, glycerate-3P => serine (module M00020, partly present):
1) 3-Phospho-D-glycerate <=> 3-Phosphonooxypyruvate. 3-Phospho-D-glycerate + NAD+ <=> 3-Phosphonooxypyruvate + NADH + H+ (R01513, EC 1.1.1.95). Catalysed by D-3-phosphoglycerate dehydrogenase / 2-oxoglutarate reductase: MPR_0946, MPR_1907, MPR_3591.
2) 3-Phosphonooxypyruvate <=> O-Phospho-L-serine. O-Phospho-L-serine + 2-Oxoglutarate <=> 3-Phosphonooxypyruvate + L-Glutamate (R04173, EC 2.6.1.52). Catalysed by phosphoserine aminotransferase: MPR_0945.
3) O-Phospho-L-serine => L-Serine. Reaction R00582. No gene is listed for this step.

Further reactions:
Glycine <=> L-Serine. 5,10-Methylenetetrahydrofolate + Glycine + H2O <=> Tetrahydrofolate + L-Serine (R00945, EC 2.1.2.1). Catalysed by glycine hydroxymethyltransferase: MPR_1649, MPR_1480.
L-Serine => Pyruvate. L-Serine <=> Pyruvate + Ammonia (R00220, EC 4.3.1.17, 4.3.1.19). Catalysed by L-serine dehydratase: MPR_1054; threonine dehydratase: MPR_0900, MPR_2397.
L-Serine + L-Homocysteine => L-Cystathionine. L-Serine + L-Homocysteine <=> L-Cystathionine + H2O (R01290, EC 4.2.1.22). Catalysed by cystathionine beta-synthase: MPR_0888.
L-Threonine <=> Glycine. L-Threonine <=> Glycine + Acetaldehyde (R00751, EC 4.1.2.48). Catalysed by threonine aldolase: MPR_1819, MPR_2637.
Glycine <=> L-2-Amino-3-oxobutanoic acid. Acetyl-CoA + Glycine <=> CoA + L-2-Amino-3-oxobutanoic acid (R00371, EC 2.3.1.29). Catalysed by glycine C-acetyltransferase: MPR_1193, MPR_3519.
Glycine <=> L-Allothreonine. L-Allothreonine <=> Glycine + Acetaldehyde (R06171, EC 4.1.2.48). Catalysed by threonine aldolase: MPR_1819, MPR_2637.
L-Allothreonine => L-2-Amino-3-oxobutanoic acid. L-Allothreonine + NADP+ <=> L-2-Amino-3-oxobutanoic acid + NADPH + H+ (R10851, EC 1.1.1.381). Catalysed by 3-hydroxy acid dehydrogenase / malonic semialdehyde reductase: MPR_0436.
L-Threonine => 2-Oxobutanoate. L-Threonine <=> 2-Oxobutanoate + Ammonia (R00996, EC 4.3.1.19). Catalysed by threonine dehydratase: MPR_0900, MPR_2397.
L-Serine => L-Cysteine. L-Serine + Hydrogen sulfide <=> L-Cysteine + H2O (R00891, EC 4.2.1.22). Catalysed by cystathionine beta-synthase: MPR_0888.
L-Serine => Phosphatidylserine. CDP-diacylglycerol + L-Serine <=> CMP + Phosphatidylserine (R01800, EC 2.7.8.8). Catalysed by CDP-diacylglycerol---serine O-phosphatidyltransferase: MPR_2980.
L-Serine => L-Tryptophan. L-Serine + Indoleglycerol phosphate <=> L-Tryptophan + D-Glyceraldehyde 3-phosphate + H2O (R02722, EC 4.2.1.20). Catalysed by tryptophan synthase alpha chain: MPR_0208; tryptophan synthase beta chain: MPR_0209, MPR_2797.
2-Phospho-D-glycerate <=> 3-Phospho-D-glycerate (R01518, EC 5.4.2.12). Catalysed by 2,3-bisphosphoglycerate-independent phosphoglycerate mutase: MPR_0431.

Compounds on the reference map, across all species:
CO2; Ammonia; Pyruvate; Glycine; Glyoxylate; L-Aspartate; L-Serine; L-Tryptophan; L-Cysteine; Tetrahydrofolate; 2-Oxobutanoate; Choline; 5,10-Methylenetetrahydrofolate; Hydroxypyruvate; L-Threonine; 3-Phospho-D-glycerate; Sarcosine; D-Glycerate; L-Homoserine; Creatine; 5-Aminolevulinate; L-Aspartate 4-semialdehyde; Methylglyoxal; Betaine aldehyde; Guanidinoacetate; 2-Phospho-D-glycerate; Betaine; D-Serine; 1,3-Diaminopropane; O-Phospho-L-serine; N,N-Dimethylglycine; O-Phospho-L-homoserine; [Protein]-S8-aminomethyldihydrolipoyllysine; Aminoacetone; Lipoylprotein; L-Cystathionine; Phosphatidylserine; Dihydrolipoylprotein; 4-Phospho-L-aspartate; (R)-1-Aminopropan-2-ol; 3-Phosphonooxypyruvate; L-2,4-Diaminobutanoate; L-2-Amino-3-oxobutanoic acid; L-Allothreonine; Ectoine; N(gamma)-Acetyldiaminobutyrate; 5-Hydroxyectoine; N(alpha)-Acetyl-L-2,4-diaminobutyrate

Modules complete in this genome:
Threonine biosynthesis, aspartate => homoserine => threonine (M00018)
Glycine cleavage system (M00621)

Related pathways:
Glycolysis / Gluconeogenesis; Citrate cycle (TCA cycle); Purine metabolism; Alanine, aspartate and glutamate metabolism; Cysteine and methionine metabolism; Valine, leucine and isoleucine biosynthesis; Lysine biosynthesis; Arginine and proline metabolism; Cyanoamino acid metabolism; D-Amino acid metabolism; Glycerophospholipid metabolism; Pyruvate metabolism; Glyoxylate and dicarboxylate metabolism; Propanoate metabolism; Methane metabolism; Porphyrin metabolism; Sulfur metabolism
